Organism: Pseudovibrio denitrificans. Proteins placed by automatic annotation (unreviewed entries).

Member: phosphatidylglycerol--prolipoprotein diacylglyceryl transferase (EC 2.5.1.145). Genes: lgt (SAMN05444141_102181, A0A1I6ZAI1)
  L-cysteinyl-[prolipoprotein] + a 1,2-diacyl-sn-glycero-3-phospho-(1'-sn-glycerol) = an S-1,2-diacyl-sn-glyceryl-L-cysteinyl-[prolipoprotein] + sn-glycerol 1-phosphate + H(+) [RHEA:56712]

Pathway: lipoprotein biosynthesis (diacylglyceryl transfer) (protein modification) in Pseudovibrio denitrificans.
